Pathway: Mycolic acid biosynthesis - Shewanella avicenniae
KEGG pathway savi00074
Organism: Shewanella avicenniae (Prokaryotes > Bacteria > other Gammaproteobacteria > Shewanella)
Derived from the reference map by orthology, which does not show that the pathway is active here.
Only part of this genome's gene assignments is listed here.
Class: Metabolism > Lipid metabolism

Mycolic acids are alpha-alkyl, beta-hydroxy long-chain fatty acids, which are essential components of the cell walls of mycobacteria and related bacteria such as Nocardia and Rhodococcus. The structures of mycolic acids are composed of a meromycolic chain and an alpha-branch. Functional groups and carbon chain lengths vary depending on the genus, species and strain levels of bacteria. Corynebacteria also synthesize mycolic acids, called corynomycolic acids, which are shorter and less modified than mycobacterial mycolic acids. In mycobacteria, the biosynthetic pathway starts with de novo synthesis and elongation of fatty acids by FAS I and FAS II, respectively. FAS II products undergo further elongation, desaturation and modification to produce meromycolic acids, while carboxylation of very-long-chain acyl-CoA further elongated by FAS I yields carboxyacyl-CoA (alpha-branch). Mycolic beta-ketoester formed by condensation of the activated meromycolic chain and the carboxylated acyl chain, upon reduction, leads to the mature mycolate, TMM (trehalose monomycolate). Mycolyltransferase (Ag85) then catalyzes the transfer of a mycolate from TMM to the cell wall arabinogalactan and to other TMMs to form mAGP and TDM (trehalose dimycolate), respectively.

Reactions
* Malonyl-CoA + Acyl-carrier protein => Malonyl-[acyl-carrier protein]. Malonyl-CoA + Acyl-carrier protein <=> CoA + Malonyl-[acyl-carrier protein] (R01626, EC 2.3.1.39). Catalysed by [acyl-carrier-protein] S-malonyltransferase: fabD (JYB87_07575).
